A KEGG organism pathway
Organism: Anaerocolumna cellulosilytica (Prokaryotes > Bacteria > Clostridia > Anaerocolumna)
The steps and any description are KEGG's general ones. This genome's genes are matched to them by orthology.

[Reaction sequence 1]
Step 1: alpha-D-Glucose => alpha-D-Glucose 6-phosphate. ATP + alpha-D-Glucose <=> ADP + alpha-D-Glucose 6-phosphate (R01786, EC 2.7.1.2). Catalysed by glucokinase: glcK (acsn021_05440).
Step 2: alpha-D-Glucose 6-phosphate <=> D-Fructose 6-phosphate (R13199, EC 5.3.1.9). Catalysed by glucose-6-phosphate isomerase: pgi (acsn021_44100).
Step 3: D-Fructose 6-phosphate => D-Fructose 1,6-bisphosphate. ATP + D-Fructose 6-phosphate <=> ADP + D-Fructose 1,6-bisphosphate (R00756, EC 2.7.1.11). Catalysed by 6-phosphofructokinase 1: pfkA (acsn021_05600); ATP-dependent phosphofructokinase / diphosphate-dependent phosphofructokinase: pfp (acsn021_44490).
Step 4: D-Fructose 1,6-bisphosphate <=> Glycerone phosphate + D-Glyceraldehyde 3-phosphate (R01068, EC 4.1.2.13). Catalysed by fructose-bisphosphate aldolase, class II: acsn021_03290.
Step 5: Glycerone phosphate <=> D-Glyceraldehyde 3-phosphate. D-Glyceraldehyde 3-phosphate <=> Glycerone phosphate (R01015, EC 5.3.1.1). Catalysed by triosephosphate isomerase (TIM): tpiA (acsn021_32510).
Step 6: D-Glyceraldehyde 3-phosphate <=> 3-Phospho-D-glyceroyl phosphate. D-Glyceraldehyde 3-phosphate + Orthophosphate + NAD+ <=> 3-Phospho-D-glyceroyl phosphate + NADH + H+ (R01061, EC 1.2.1.12). Catalysed by glyceraldehyde 3-phosphate dehydrogenase (phosphorylating): gapA (acsn021_32530).
Step 7: 3-Phospho-D-glyceroyl phosphate <=> 3-Phospho-D-glycerate. ATP + 3-Phospho-D-glycerate <=> ADP + 3-Phospho-D-glyceroyl phosphate (R01512, EC 2.7.2.3). Catalysed by phosphoglycerate kinase: pgk (acsn021_32520).
Step 8: 3-Phospho-D-glycerate <=> 2-Phospho-D-glycerate. 2-Phospho-D-glycerate <=> 3-Phospho-D-glycerate (R01518, EC 5.4.2.12). Catalysed by 2,3-bisphosphoglycerate-independent phosphoglycerate mutase: gpmI (acsn021_32500); 2,3-bisphosphoglycerate-independent phosphoglycerate mutase: acsn021_41930.
Step 9: 2-Phospho-D-glycerate <=> Phosphoenolpyruvate. 2-Phospho-D-glycerate <=> Phosphoenolpyruvate + H2O (R00658, EC 4.2.1.11). Catalysed by enolase 1/2/3: acsn021_31890, eno (acsn021_35390).
Step 10: Phosphoenolpyruvate => Pyruvate. ATP + Pyruvate <=> ADP + Phosphoenolpyruvate (R00200, EC 2.7.1.40). Catalysed by pyruvate kinase: pyk (acsn021_23200).

[Further reactions]
D-Fructose 1,6-bisphosphate => D-Fructose 6-phosphate. D-Fructose 1,6-bisphosphate + H2O <=> D-Fructose 6-phosphate + Orthophosphate (R00762, EC 3.1.3.11). Catalysed by fructose-1,6-bisphosphatase III: fbp (acsn021_21620).
Pyruvate <=> Acetyl-CoA. 2 Reduced ferredoxin + Acetyl-CoA + CO2 + 2 H+ <=> 2 Oxidized ferredoxin + Pyruvate + CoA (R01196, EC 1.2.7.1, 1.2.7.11). Catalysed by 2-oxoglutarate/2-oxoacid ferredoxin oxidoreductase subunit alpha: acsn021_31530; 2-oxoglutarate/2-oxoacid ferredoxin oxidoreductase subunit beta: acsn021_31520; pyruvate-ferredoxin/flavodoxin oxidoreductase: pfo (acsn021_31290), nifJ2 (acsn021_39460).
alpha-D-Glucose <=> beta-D-Glucose (R01602, EC 5.1.3.3). Catalysed by aldose 1-epimerase: galM (acsn021_10700).
beta-D-Glucose => beta-D-Glucose 6-phosphate. ATP + beta-D-Glucose <=> ADP + beta-D-Glucose 6-phosphate (R01600, EC 2.7.1.2). Catalysed by glucokinase: glcK.
alpha-D-Glucose 6-phosphate <=> beta-D-Glucose 6-phosphate (R02739, EC 5.3.1.9). Catalysed by glucose-6-phosphate isomerase: pgi.
alpha-D-Glucose 6-phosphate <=> beta-D-Fructose 6-phosphate (R02740, EC 5.3.1.9). Catalysed by glucose-6-phosphate isomerase: pgi.
D-Fructose 6-phosphate <=> D-Fructose 1,6-bisphosphate. Diphosphate + D-Fructose 6-phosphate <=> Orthophosphate + D-Fructose 1,6-bisphosphate (R00764, EC 2.7.1.90). Catalysed by ATP-dependent phosphofructokinase / diphosphate-dependent phosphofructokinase: pfp.
D-Glyceraldehyde 3-phosphate => 3-Phospho-D-glycerate. D-Glyceraldehyde 3-phosphate + NADP+ + H2O <=> 3-Phospho-D-glycerate + NADPH + H+ (R01058, EC 1.2.1.9). Catalysed by glyceraldehyde-3-phosphate dehydrogenase (NADP+): gapN (acsn021_25860).
Pyruvate <=> Phosphoenolpyruvate. ATP + Pyruvate + Orthophosphate <=> AMP + Phosphoenolpyruvate + Diphosphate (R00206, EC 2.7.9.1). Catalysed by pyruvate, orthophosphate dikinase: ppdK (acsn021_07260).
Acetaldehyde <=> Acetate. Acetaldehyde + NAD+ + H2O <=> Acetate + NADH + H+ (R00710, EC 1.2.1.3). Catalysed by aldehyde dehydrogenase (NAD+): acsn021_37840.
(S)-Lactate <=> Pyruvate. (S)-Lactate + NAD+ <=> Pyruvate + NADH + H+ (R00703, EC 1.1.1.27). Catalysed by L-lactate dehydrogenase: ldh3 (acsn021_34200).
Ethanol <=> Acetaldehyde. Ethanol + NAD+ <=> Acetaldehyde + NADH + H+ (R00754, EC 1.1.1.1). Catalysed by acetaldehyde dehydrogenase / alcohol dehydrogenase: acsn021_45140.
D-Glucose 1-phosphate <=> alpha-D-Glucose 6-phosphate (R00959, EC 5.4.2.2). Catalysed by phosphoglucomutase: acsn021_03330.
D-Glucose => alpha-D-Glucose 6-phosphate. Protein N(pi)-phospho-L-histidine + D-Glucose <=> Protein histidine + alpha-D-Glucose 6-phosphate (R02738, EC 2.7.1.199). Catalysed by sugar PTS system EIIA component: acsn021_14430, acsn021_04820.
Salicin => Salicin 6-phosphate. Protein N(pi)-phospho-L-histidine + Salicin <=> Protein histidine + Salicin 6-phosphate (R04394, EC 2.7.1.-). Catalysed by sugar PTS system EIIA component: acsn021_14430, acsn021_04820.
Salicin 6-phosphate => beta-D-Glucose 6-phosphate. Salicin 6-phosphate + H2O <=> Salicyl alcohol + beta-D-Glucose 6-phosphate (R05134, EC 3.2.1.86). Catalysed by 6-phospho-beta-glucosidase: acsn021_14630, bglH (acsn021_15070), acsn021_16210, acsn021_18680, acsn021_33680, acsn021_42710, bglA (acsn021_04810).
Arbutin => Arbutin 6-phosphate. Protein N(pi)-phospho-L-histidine + Arbutin <=> Protein histidine + Arbutin 6-phosphate (R05132, EC 2.7.1.-). Catalysed by sugar PTS system EIIA component: acsn021_14430, acsn021_04820.
Arbutin 6-phosphate => beta-D-Glucose 6-phosphate. Arbutin 6-phosphate + H2O <=> Hydroquinone + beta-D-Glucose 6-phosphate (R05133, EC 3.2.1.86). Catalysed by 6-phospho-beta-glucosidase: acsn021_14630, bglH, acsn021_16210, acsn021_18680, acsn021_33680, acsn021_42710, bglA.

The pathway described above: Glycolysis / Gluconeogenesis - Anaerocolumna cellulosilytica
KEGG pathway acel00010
Class: Metabolism > Carbohydrate metabolism

[Modules complete in this genome]
Glycolysis, core module involving three-carbon compounds (M00002)
Glycolysis (Embden-Meyerhof pathway), glucose => pyruvate (M00001)
Pyruvate oxidation, pyruvate => acetyl-CoA (M00307)
